(S)-3-hydroxy-3-methylglutaryl-CoA degradation in Legionella nautarum

Class: Metabolic intermediate metabolism. Proteins placed by automatic annotation (unreviewed entries).

Sub-pathway: acetoacetate from (S)-3-hydroxy-3-methylglutaryl-CoA
Step 1 of 1: hydroxymethylglutaryl-CoA lyase (EC 4.1.3.4). Genes: mvaB (Lnau_0460, A0A0W0X287)
  (3S)-3-hydroxy-3-methylglutaryl-CoA = acetoacetate + acetyl-CoA [RHEA:24404]
